# Protein biosynthesis > ribosome biogenesis > small ribosomal subunit (SSU) > SSU processome > pre-40S ribosomal subunit nuclear assembly > assembly factor (UTP14)

Organism: Lotus japonicus
Source: MapMan bin assignment (MapMan store resource 543)

Genes assigned to this bin (1):
- lotjagi1g1v0764400

Identifier: 17.1.3.2.1.11
Parent bin: Protein biosynthesis > ribosome biogenesis > small ribosomal subunit (SSU) > SSU processome > pre-40S ribosomal subunit nuclear assembly
